Organism: Martelella lutilitoris. Proteins placed by automatic annotation (unreviewed entries).

Member: 3-hydroxyacyl-CoA dehydrogenase (EC 1.1.1.35). Genes: FF124_00035 (A0A5C4JW34), FF124_01325 (A0A5C4JYE0)
  a (3S)-3-hydroxyacyl-CoA + NAD(+) = a 3-oxoacyl-CoA + NADH + H(+) [RHEA:22432]

Pathway: fatty acid beta-oxidation (lipid metabolism) in Martelella lutilitoris.
